Tetrahydrofolate biosynthesis in Pseudoduganella ginsengisoli

Class: Cofactor biosynthesis. Proteins placed by automatic annotation (unreviewed entries).

Sub-pathway: 7,8-dihydrofolate from 2-amino-4-hydroxy-6-hydroxymethyl-7,8-dihydropteridine diphosphate and 4-aminobenzoate
Step 2 of 2: tetrahydrofolate synthase (EC 6.3.2.17); dihydrofolate synthase (EC 6.3.2.12). Genes: folC (GM668_12095, A0A6L6PYY8)
  (6S)-5,6,7,8-tetrahydrofolyl-(gamma-L-Glu)(n) + L-glutamate + ATP = (6S)-5,6,7,8-tetrahydrofolyl-(gamma-L-Glu)(n+1) + ADP + phosphate + H(+) [RHEA:10580]
  7,8-dihydropteroate + L-glutamate + ATP = 7,8-dihydrofolate + ADP + phosphate + H(+) [RHEA:23584]
  (6R)-5,10-methylenetetrahydrofolyl-(gamma-L-Glu)(n) + L-glutamate + ATP = (6R)-5,10-methylenetetrahydrofolyl-(gamma-L-Glu)(n+1) + ADP + phosphate + H(+) [RHEA:51912]
  10-formyltetrahydrofolyl-(gamma-L-Glu)(n) + L-glutamate + ATP = 10-formyltetrahydrofolyl-(gamma-L-Glu)(n+1) + ADP + phosphate + H(+) [RHEA:51904]

Sub-pathway: 5,6,7,8-tetrahydrofolate from 7,8-dihydrofolate
Step 1 of 1: dihydrofolate reductase (EC 1.5.1.3). Genes: GM668_14040 (A0A6L6Q1B0)
  (6S)-5,6,7,8-tetrahydrofolate + NADP(+) = 7,8-dihydrofolate + NADPH + H(+) [RHEA:15009]

Not placed at a step:
Other members. Genes: folK (GM668_03645, A0A6L6PUM4)
